Organism: Mus musculus (translated from human by orthology)

Regulation collected from pathway and interaction resources:
1. Ar (Androgen receptor) induces transcription of [this gene product] [DoRothEA-A, HTRI, HTRIdb, TRRUST, DoRothEA confidence A; PMID 11223178]
2. E2f4 (Transcription factor E2F4) regulates transcription of [this gene product] [HTRIdb; PMID 17531812]

Target: Crisp4
Identifier: E9PVG4